A KEGG organism pathway
Organism: Pseudomyrmex gracilis (graceful twig ant) (Eukaryotes > Animals > Insects > Hymenoptera)
Projected from a reference pathway through KEGG orthologs, so not all of it need apply to this organism.

Interactions and regulation (reference wiring, genes placed by orthology):
Key: -> activation, -| inhibition, => induced expression, =| repressed expression, --- binding, -+- dissociation, ..> indirect effect, -/- lost interaction, ... state change.
ds --- ft
ft -| dachs (indirect effect)
ft -> 109856687 [EX]
dachs -| wts
wts -| yki (phosphorylation)
109856687 [EX] --- Mer
109856687 [EX] -> hpo
Mer --- kibra
Mer -> 109859602 [SAV1]
kibra -> 109859602 [SAV1]
hpo -> wts; mats (phosphorylation)
ed --- ed
ed --- Arp1/109852450 [ACTB_G1]
Arp1/109852450 [ACTB_G1] -| wts (indirect effect)
109854963 [CSNK1E] -> ft (phosphorylation)
lft -> ft
l(2)gl -| aPKC
aPKC -> Rassf (indirect effect)
Rassf -| hpo
egr -> wgn
wgn -> bsk (indirect effect)
bsk -| wts (indirect effect)
109864094 [RERE] --- ft
app -> dachs (indirect effect)
the complex of yki + scalloped => CycE; 109856687 [EX]; kibra; crb; dally; wg; vn
crb --- crb
crb -> 109856687 [EX]
jub -| 109859602 [SAV1]; wts
l(2)gl -| yki (indirect effect)

Genes:
dally (109861086): dally [K02306]
wg (109859093): wingless-type MMTV integration site family, member 1 [K03209]
Pp2A-29B (109852499): serine\/threonine-protein phosphatase 2A 65 kDa regulatory subunit A alpha isoform [K03456]
109853092: partitioning defective 3 homolog [K04237]
tws (109854645): protein phosphatase PP2A 55 kDa regulatory subunit isoform X1 [K04354]
mts (109863721): serine/threonine-protein phosphatase 2A catalytic subunit alpha isoform [K04382; EC 3.1.3.16]
hpo (109855955): serine/threonine kinase 3 [K04412]
bsk (109856677): stress-activated protein kinase JNK [K04440; EC 2.7.11.24]
Mad (109857564): mothers against decapentaplegic homolog 1 [K04676]
109864094: arginine-glutamic acid dipeptide repeats protein [K05628]
109852450: actin-5, muscle-specific isoform X1 [K05692]
Arp1 (109859067): actin-5C [K05692]
aPKC (109859725): atypical protein kinase C isoform X1 [K06069; EC 2.7.11.13]
109857514: MAGUK p55 subfamily member 5 [K06091]
par-6 (109853058): partitioning defective protein 6 [K06093]
l(2)gl (109860467): lethal(2) giant larvae protein [K06094]
CycE (109855838): G1/S-specific cyclin-E1 [K06626]
14-3-3epsilon (109854565): 14-3-3 protein epsilon [K06630]
mats (109857754): MOB kinase activator 1 [K06685]
wts (109854665): serine/threonine-protein kinase LATS1 isoform X1 [K08791; EC 2.7.11.1]
109854963: casein kinase I-like isoform X1 [K08960; EC 2.7.11.1]
scalloped (109852751): transcriptional enhancer factor [K09448]
Rassf (109854686): Ras association domain-containing protein 2/4 [K09851]
dlg1 (109854966): disks large protein 1 [K12076]
scrib (109855149): protein scribble [K16175]
14-3-3zeta (109859501): 14-3-3 protein zeta isoform X1 [K16197]
ds (109856639): protocadherin-16/23 [K16507]
ft (109859650): cadherin-related tumor suppressor [K16669]
hth (109857154): homeobox protein homothorax [K16672]
lft (109855840): LIX1-like protein [K16673]
app (109858965): palmitoyltransferase ZDHHC5 isoform X1 [K16675; EC 2.3.1.225]
Zyx (109862488): lipoma-prefererred partner [K16676]
dachs (109858039): dachs [K16677]
egr (109852838): eiger [K16678]
wgn (109854802): wengen [K16679]
ed (109857089): echinoid [K16680]
crb (109852682): protein crumbs [K16681]
jub (109852500): LIM domain-containing protein [K16682]
109856687: protein expanded [K16683]
Mer (109857097): merlin [K16684]
kibra (109854558): protein KIBRA [K16685]
109859602: scaffold protein salvador [K16686]
yki (109863591): transcriptional coactivator YAP1 [K16687]
vn (109853047): protein vein [K16690]
Dlg5 (109860296): discs large protein 5 [K24050]

The pathway described above: Hippo signaling pathway - fly - Pseudomyrmex gracilis (graceful twig ant)
KEGG pathway pgc04391
Class: Environmental Information Processing > Signal transduction
